One subsystem of 2599927.4 (emmamglass/ProbioticsAndWomensHealth), a genome-scale metabolic model of Francisella salimarina: 3 reactions and 3 genes.
The model file names no subsystems; reactions are grouped by the subsystem or pathway that their identifiers have in BiGG, VMH, KEGG or MetaCyc, so a group may be only a fragment of its pathway.
Gene identifiers with a prefix, such as fmi:F0R74_03935, appear to be sequence matches in KEGG and can belong to other species.

1. D-Glucuronolactone:NAD+ oxidoreductase, EC 1.2.1.3
   Glucurone + 2 H2O + NAD <-> D-Glucarate + NADH + 3 H+  (cytosol)
   Genes: fmi:F0R74_03935

2. L-ascorbate 6-phosphate lactonase, EC 3.1.1.-
   L-Ascorbate 6-phosphate + H2O <-> 3-keto-L-gulonate-6-phosphate  (cytosol)
   Genes: saci:Sinac_5692

3. Myo-inositol oxygenase, EC 1.13.99.1
   L-Inositol + O2 -> Glucuronate + H2O + H+  (cytosol)
   Genes: fmi:F0R74_03120

Genes: fmi:F0R74_03935, saci:Sinac_5692, fmi:F0R74_03120

Subsystem: Ascorbate and aldarate metabolism